One subsystem of AGORA2 Sutterella wadsworthensis ERR1204055, a genome-scale metabolic model of Sutterella wadsworthensis ERR1204055, version 2.01: 3 reactions and 2 genes.

reaction | equation | compartment | EC | gene rule | PMID
Guanine Phosphoribosyltransferase | Guanine + 5-Phospho-alpha-D-ribose 1-diphosphate -> GMP + Diphosphate | cytosol | 2.4.2.22, 2.4.2.7, 2.4.2.8 | ERR1204055.contigs.RAST.CDS.1069 | -
Hypoxanthine Phosphoribosyltransferase (Hypoxanthine) | Hypoxanthine + 5-Phospho-alpha-D-ribose 1-diphosphate -> IMP + Diphosphate | cytosol | 2.4.2.8 | - | -
uracil phosphoribosyltransferase | 5-Phospho-alpha-D-ribose 1-diphosphate + uracil -> Diphosphate + UMP | cytosol | 2.4.2.9 | ERR1204055.contigs.RAST.CDS.875 and unknown gene | -

Subsystem: Nucleotide salvage pathway